Organism: Thellungiella parvula
Source: PlantRegMap
Method: promoter scan with the factor's binding motif, no further support

Genes with the motif in their promoter (101):
Tp7g14430, Tp2g30250, Tp5g15020, Tp7g06340, Tp6g05290, Tp7g30770, Tp3g20110, Tp6g20500, Tp2g25220, Tp3g33770, Tp5g03530, Tp2g02490, Tp4g27810, Tp1g39980, Tp4g14870, Tp5g09950, Tp6g05790, Tp1g11610, Tp4g08740, Tp6g29660, Tp6g06480, Tp1g18700, Tp1g22620, Tp6g36960, Tp1g22140,
Tp6g27770, Tp7g17760, Tp3g23150, Tp7g32180, Tp1g18730, Tp3g06040, Tp2g02740, Tp5g13440, Tp2g17680, Tp4g24110, Tp6g10710, Tp1g18940, Tp6g38080, Tp3g17520, Tp5g31440, Tp1g26410, Tp1g24850, Tp4g28800, Tp2g17490, Tp2g02170, Tp4g18490, Tp2g28850, Tp3g20160, Tp1g23690, Tp7g28370,
Tp1g24830, Tp1g05360, Tp6g38070, Tp2g23170, Tp1g27340, Tp5g33910, Tp1g24860, Tp1g39020, Tp3g18940, Tp5g13110, Tp1g40840, Tp6g09550, Tp6g37650, Tp1g27510, Tp2g02290, Tp5g24050, Tp7g33350, Tp1g07290, Tp3g12490, Tp2g20220, Tp7g24340, Tp2g19670, Tp6g32600, Tp5g34210, Tp6g13490,
Tp4g00410, Tp3g27280, Tp4g18960, Tp7g15430, Tp7g19780, Tp7g11400, Tp1g19580, Tp6g01550, Tp1g20290, Tp2g10060, Tp2g01790, Tp1g34160, Tp6g30300, Tp3g08570, Tp7g24070, Tp6g01260, Tp7g33880, Tp5g31330, Tp3g22740, Tp5g33920, Tp2g14930, Tp4g12620, Tp1g30280, Tp1g05350, Tp6g08910,
Tp3g26360

Regulon: Tp3g00880 targets
